GDP-L-fucose biosynthesis via de novo pathway in Paraburkholderia steynii

Class: Nucleotide-sugar biosynthesis. Proteins placed by automatic annotation (unreviewed entries).

Sub-pathway: GDP-L-fucose from GDP-alpha-D-mannose
Step 2 of 2: GDP-L-fucose synthase (EC 1.1.1.271). Genes: fcl (BZM27_01345, A0A4R0XT27), fcl (SAMN04487926_11051, A0A7Z7B861)
  GDP-beta-L-fucose + NADP(+) = GDP-4-dehydro-alpha-D-rhamnose + NADPH + H(+) [RHEA:18885]
